Organism: Adlercreutzia equolifaciens DSM 19450, genome GCF_000478885.1 (Actinomycetota); 10 of 12 orthologous groups of one pathway present.

- ArgJ, Glutamate N-acetyltransferase (ornithine transacetylase) (COG1364; EC 2.3.1.1;EC 2.3.1.35): AEQU_RS01435 (WP_041714313.1, 432 aa)
  L-glutamate + acetyl-CoA = N-acetyl-L-glutamate + CoA + H(+); N(2)-acetyl-L-ornithine + L-glutamate = N-acetyl-L-glutamate + L-ornithine
- ArgB, N-acetylglutamate kinase (COG0548; EC 2.7.2.8): AEQU_RS01440 (WP_022738946.1, 315 aa)
  N-acetyl-L-glutamate + ATP = N-acetyl-L-glutamyl 5-phosphate + ADP
- ArgC, N-acetyl-gamma-glutamylphosphate reductase (COG0002; EC 1.2.1.38): AEQU_RS01430 (WP_022738940.1, 352 aa)
  N-acetyl-L-glutamate 5-semialdehyde + phosphate + NADP(+) = N-acetyl-L-glutamyl 5-phosphate + NADPH + H(+)
- ArgD, Acetylornithine aminotransferase (COG4992; EC 2.6.1.11;EC 2.6.1.17): AEQU_RS01445 (WP_022738949.1, 411 aa)
  N(2)-acetyl-L-ornithine + 2-oxoglutarate = N-acetyl-L-glutamate 5-semialdehyde + L-glutamate; N-succinyl-(2S,6S)-2,6-diaminopimelate + 2-oxoglutarate = (S)-2-succinylamino-6-oxoheptanedioate + L-glutamate
- ArgE, Acetylornithine deacetylase (COG0624; EC 3.5.1.16): AEQU_RS00565 (WP_022738249.1, 469 aa)
  N(2)-acetyl-L-ornithine + H2O = L-ornithine + acetate
- CarA, Carbamoylphosphate synthase small subunit (COG0505; EC 6.3.5.5): AEQU_RS05600 (WP_022739959.1, 450 aa)
  hydrogencarbonate + L-glutamine + 2 ATP + H2O = carbamoyl phosphate + L-glutamate + 2 ADP + phosphate + 2 H(+)
- CarB, Carbamoylphosphate synthase large subunit (COG0458; EC 6.3.5.5): AEQU_RS05595 (WP_022739958.1, 1071 aa)
  hydrogencarbonate + L-glutamine + 2 ATP + H2O = carbamoyl phosphate + L-glutamate + 2 ADP + phosphate + 2 H(+)
- ArgF, Ornithine carbamoyltransferase (COG0078; EC 2.1.3.3): AEQU_RS01910 (WP_022739235.1, 332 aa), AEQU_RS02560 (WP_022739360.1, 335 aa), AEQU_RS03960 (WP_022739640.1, 331 aa), AEQU_RS09575 (WP_022740818.1, 356 aa)
  carbamoyl phosphate + L-ornithine = L-citrulline + phosphate + H(+)
- ArgG, Argininosuccinate synthase (COG0137; EC 6.3.4.5): AEQU_RS01450 (WP_022738953.1, 460 aa)
  L-citrulline + L-aspartate + ATP = 2-(N(omega)-L-arginino)succinate + AMP + diphosphate + H(+)
- ArgH, Argininosuccinate lyase (COG0165; EC 4.3.2.1): AEQU_RS01455 (WP_022738957.1, 456 aa)
  2-(N(omega)-L-arginino)succinate = fumarate + L-arginine
Not found in this genome: ArgA (COG1246), ArgD (COG0160)

Pathway or system: Arginine biosynthesis.
